Regulon: Sevir.1G259700 targets
Species: Setaria viridis
Database: PlantRegMap
Method: promoter motif matches that lie in conserved elements or pass the FunTFBS conservation filter

Targets with a functional binding site (FunTFBS) (14):
Sevir.1G096200 Sevir.2G001300 Sevir.2G002100 Sevir.2G359600 Sevir.2G447000 Sevir.3G083700 Sevir.3G176400 Sevir.3G189800 Sevir.3G317600 Sevir.3G360200 Sevir.4G179000 Sevir.9G144800 Sevir.9G189600 Sevir.9G312100

Targets with a motif in a conserved element (38):
Sevir.1G041900, Sevir.1G075600, Sevir.1G182200, Sevir.1G383500, Sevir.1G384100, Sevir.2G250600, Sevir.2G311800, Sevir.2G345800, Sevir.2G369300, Sevir.2G369400, Sevir.3G071200, Sevir.3G076400, Sevir.3G111500, Sevir.3G211900, Sevir.4G021000, Sevir.4G295600, Sevir.4G295700, Sevir.5G001000, Sevir.5G027600, Sevir.5G215000, Sevir.5G240400, Sevir.5G277200, Sevir.5G373700, Sevir.5G401500, Sevir.6G004900,
Sevir.6G055000, Sevir.6G168200, Sevir.7G196000, Sevir.8G031200, Sevir.9G159100, Sevir.9G374900, Sevir.9G410200, Sevir.9G411000, Sevir.9G435900, Sevir.9G495500, Sevir.9G564800, Sevir.9G564900, Sevir.9G581500
